Pathway: Nucleotide excision repair - Oncorhynchus clarkii lewisi (westslope cutthroat trout)
KEGG pathway ocla03420
Organism: Oncorhynchus clarkii lewisi (westslope cutthroat trout) (Eukaryotes > Animals > Fishes > other Teleostei)
Genes are placed on KEGG's reference pathway by orthology. The organism may not use every step.
Class: Genetic Information Processing > Replication and repair

## Genes
- cdk7 (139412032): cyclin-dependent kinase 7 [K02202; EC 2.7.11.22, 2.7.11.23]
- pole (139390048): DNA polymerase epsilon catalytic subunit A [K02324; EC 2.7.7.7]
- pole2 (139375402): DNA polymerase epsilon subunit 2 [K02325; EC 2.7.7.7]
- pole3 (139409851): DNA polymerase epsilon subunit 3 [K02326; EC 2.7.7.7]
- 139402171: DNA polymerase delta catalytic subunit-like [K02327; EC 2.7.7.7]
- 139402182: DNA polymerase delta catalytic subunit-like [K02327; EC 2.7.7.7]
- 139421604: DNA polymerase delta catalytic subunit-like [K02327; EC 2.7.7.7]
- pold2 (139390143): DNA polymerase delta subunit 2 [K02328]
- 139379027: DNA-directed RNA polymerase II subunit RPB1-like [K03006; EC 2.7.7.6]
- polr2a (139416152): DNA-directed RNA polymerase II subunit RPB1 isoform X1 [K03006; EC 2.7.7.6]
- polr2j (139422023): DNA-directed RNA polymerase II subunit RPB11 [K03008]
- 139366307: DNA-directed RNA polymerase II subunit RPB2 [K03010; EC 2.7.7.6]
- polr2b (139390981): DNA-directed RNA polymerase II subunit RPB2 [K03010; EC 2.7.7.6]
- polr2c (139389640): DNA-directed RNA polymerase II subunit RPB3 [K03011]
- polr2d (139385877): DNA-directed RNA polymerase II subunit RPB4 [K03012]
- 139366095: DNA-directed RNA polymerase II subunit RPB7 [K03015]
- polr2h (139414819): DNA-directed RNA polymerases I, II, and III subunit RPABC3 [K03016]
- polr2i (139382706): DNA-directed RNA polymerase II subunit RPB9 [K03017]
- gtf2h1 (139406337): transcription initiation factor TFIIH subunit 1 [K03141]
- gtf2h2 (139389349): transcription initiation factor TFIIH subunit 2 [K03142]
- gtf2h3 (139410931): transcription initiation factor TFIIH subunit 3 [K03143]
- gtf2h4 (139391748): transcription initiation factor TFIIH subunit 4 [K03144]
- pold3 (139418589): DNA polymerase delta subunit 3 [K03504]
- pold4 (139374868): DNA polymerase delta subunit 4 [K03505]
- pole4 (139378782): DNA polymerase epsilon subunit 4 [K03506; EC 2.7.7.7]
- 139409123: DNA polymerase epsilon subunit 4-like [K03506; EC 2.7.7.7]
- 139364790: E3 ubiquitin-protein ligase RBX1 [K03868; EC 2.3.2.32]
- 139422236: E3 ubiquitin-protein ligase RBX1 [K03868; EC 2.3.2.32]
- ccnh (139390158): cyclin H [K06634]
- ddb2 (139406308): DNA damage-binding protein 2 [K10140]
- ercc8 (139389455): DNA excision repair protein ERCC-8 [K10570]
- 139366387: cullin 4 [K10609]
- 139372826: cullin 4 [K10609]
- 139391230: cullin 4 [K10609]
- 139412732: cullin 4 [K10609]
- 139384499: DNA damage-binding protein 1 [K10610]
- 139411295: DNA damage-binding protein 1 [K10610]
- lig1 (139387236): DNA ligase 1 [K10747; EC 6.5.1.1, 6.5.1.6, 6.5.1.7]
- 139374571: replication factor C subunit 1-like [K10754]
- 139419155: replication factor C subunit 1-like [K10754]
- 139406629: replication factor C subunit 4-like isoform X1 [K10755]
- 139409288: replication factor C subunit 4-like isoform X1 [K10755]
- xpc (139416354): xeroderma pigmentosum group C-complementing protein [K10838]
- 139408929: UV excision repair protein RAD23 homolog B-like [K10839]
- rad23b (139422716): UV excision repair protein RAD23 homolog B-like [K10839]
- ercc6 (139409548): DNA excision repair protein ERCC-6 [K10841]
- mnat1 (139383827): CDK-activating kinase assembly factor MAT1 [K10842]
- 139393715: general transcription and DNA repair factor IIH helicase/translocase subunit XPB-like [K10843; EC 5.6.2.4]
- 139394108: general transcription and DNA repair factor IIH helicase/translocase subunit XPB isoform X1 [K10843; EC 5.6.2.4]
- ercc2 (139385416): general transcription and DNA repair factor IIH helicase subunit XPD [K10844; EC 5.6.2.3]
- gtf2h5 (139407234): TFIIH basal transcription factor complex TTD-A subunit [K10845]
- ercc4 (139376716): DNA excision repair protein ERCC-4 [K10848; EC 3.1.-.-]
- ercc1 (139380349): DNA excision repair protein ERCC-1 [K10849]
- 139411477: DNA-directed RNA polymerase II subunit GRINL1A [K21987]
- uvssa (139390670): UV-stimulated scaffold protein A [K23720]
